Pathway: Secondary bile acid biosynthesis - Dietzia psychralcaliphila
KEGG pathway dpc00121
Organism: Dietzia psychralcaliphila (Prokaryotes > Bacteria > Actinomycetota > Dietzia)
The steps and any description are KEGG's general ones. This genome's genes are matched to them by orthology.
Class: Metabolism > Lipid metabolism

[Genes]
  A6048_10685: choloylglycine hydrolase [K01442; EC 3.5.1.24]
